L-tryptophan biosynthesis in Petrocella atlantisensis

Class: Amino-acid biosynthesis. Proteins placed by automatic annotation (unreviewed entries).

Sub-pathway: L-tryptophan from chorismate
Step 1 of 5: anthranilate synthase (EC 4.1.3.27). Genes: trpE (PATL70BA_1812, A0A3P7NXL3)
  chorismate + L-glutamine = anthranilate + pyruvate + L-glutamate + H(+) [RHEA:21732]
Step 2 of 5: anthranilate phosphoribosyltransferase (EC 2.4.2.18). Genes: trpD (PATL70BA_1810, A0A3P7PC07)
  N-(5-phospho-beta-D-ribosyl)anthranilate + diphosphate = 5-phospho-alpha-D-ribose 1-diphosphate + anthranilate [RHEA:11768]
Step 3 of 5: phosphoribosylanthranilate isomerase (EC 5.3.1.24). Genes: trpF (PATL70BA_1808, A0A3P7PWU8)
  N-(5-phospho-beta-D-ribosyl)anthranilate = 1-(2-carboxyphenylamino)-1-deoxy-D-ribulose 5-phosphate [RHEA:21540]
Step 4 of 5: indole-3-glycerol-phosphate synthase (EC 4.1.1.48). Genes: trpC (PATL70BA_1809, A0A3P7RYS2)
  1-(2-carboxyphenylamino)-1-deoxy-D-ribulose 5-phosphate + H(+) = (1S,2R)-1-C-(indol-3-yl)glycerol 3-phosphate + CO2 + H2O [RHEA:23476]
Step 5 of 5: tryptophan synthase (EC 4.2.1.20). Genes: trpB (PATL70BA_0717, A0A3P7NTQ9), trpB (PATL70BA_1807, A0A3P7P2I0), trpA (PATL70BA_1806, A0A3P7S5I1)
  (1S,2R)-1-C-(indol-3-yl)glycerol 3-phosphate + L-serine = D-glyceraldehyde 3-phosphate + L-tryptophan + H2O [RHEA:10532]
